# Cysteine and methionine metabolism - Gordonia pseudamarae
KEGG pathway gpd00270
Organism: Gordonia pseudamarae (Prokaryotes > Bacteria > Actinomycetota > Gordonia)
Derived from the reference map by orthology, which does not show that the pathway is active here.
Class: Metabolism > Amino acid metabolism

## Methionine biosynthesis, aspartate => homoserine => methionine (module M00017, complete in this genome)
Step 1: L-Aspartate => 4-Phospho-L-aspartate. ATP + L-Aspartate <=> ADP + 4-Phospho-L-aspartate (R00480, EC 2.7.2.4). Catalysed by aspartate kinase: GII33_20855.
Step 2: 4-Phospho-L-aspartate => L-Aspartate 4-semialdehyde. L-Aspartate 4-semialdehyde + Orthophosphate + NADP+ <=> 4-Phospho-L-aspartate + NADPH + H+ (R02291, EC 1.2.1.11). Catalysed by aspartate-semialdehyde dehydrogenase: GII33_20850.
Step 3: L-Aspartate 4-semialdehyde <=> L-Homoserine. L-Homoserine + NAD+ <=> L-Aspartate 4-semialdehyde + NADH + H+ (R01773, EC 1.1.1.3). Catalysed by homoserine dehydrogenase: GII33_07920. Alternatively: L-Homoserine + NADP+ <=> L-Aspartate 4-semialdehyde + NADPH + H+ (R01775, EC 1.1.1.3). Catalysed by homoserine dehydrogenase: GII33_07920.
Step 4: L-Homoserine <=> O-Succinyl-L-homoserine. Succinyl-CoA + L-Homoserine <=> CoA + O-Succinyl-L-homoserine (R01777, EC 2.3.1.46). Catalysed by homoserine O-acetyltransferase/O-succinyltransferase: GII33_07175, GII33_07180.
Step 5: O-Succinyl-L-homoserine => L-Cystathionine. O-Succinyl-L-homoserine + L-Cysteine <=> L-Cystathionine + Succinate (R03260, EC 2.5.1.48). Catalysed by cystathionine gamma-synthase: GII33_06470.
Step 6: From the product of step 3: L-Homoserine => O-Phospho-L-homoserine. ATP + L-Homoserine <=> ADP + O-Phospho-L-homoserine (R01771, EC 2.7.1.39). Catalysed by homoserine kinase: GII33_07930.
Step 7: O-Phospho-L-homoserine => L-Cystathionine. Reaction R13363. No gene is listed for this step.
Step 8: L-Cystathionine => L-Homocysteine. L-Cystathionine + H2O <=> L-Homocysteine + Ammonia + Pyruvate (R01286, EC 4.4.1.13). Catalysed by cysteine-S-conjugate beta-lyase: GII33_00475.
Step 9: L-Homocysteine => L-Methionine. 5-Methyltetrahydrofolate + L-Homocysteine <=> Tetrahydrofolate + L-Methionine (R00946, EC 2.1.1.13). Catalysed by 5-methyltetrahydrofolate--homocysteine methyltransferase: metH (GII33_11160). Alternatively: 5-Methyltetrahydropteroyltri-L-glutamate + L-Homocysteine <=> Tetrahydropteroyltri-L-glutamate + L-Methionine (R04405, EC 2.1.1.14). Catalysed by 5-methyltetrahydropteroyltriglutamate--homocysteine methyltransferase: metE (GII33_07515).

## Methionine degradation (module M00035, complete in this genome)
Step 1: L-Methionine => S-Adenosyl-L-methionine. Orthophosphate + Diphosphate + S-Adenosyl-L-methionine <=> ATP + L-Methionine + H2O (R00177, EC 2.5.1.6). Catalysed by S-adenosylmethionine synthetase: GII33_11845.
Step 2: S-Adenosyl-L-methionine => S-Adenosyl-L-homocysteine. S-Adenosyl-L-methionine + DNA cytosine <=> S-Adenosyl-L-homocysteine + 5-Methylcytosine in DNA (R04858, EC 2.1.1.37). Catalysed by DNA (cytosine-5)-methyltransferase 1: GII33_01030, dcm (GII33_10170), dcm (GII33_10220).
Step 3: S-Adenosyl-L-homocysteine => L-Homocysteine. S-Adenosyl-L-homocysteine + H2O <=> Adenosine + L-Homocysteine (R00192, EC 3.13.2.1). Catalysed by adenosylhomocysteinase: GII33_16855.
Step 4: L-Serine + L-Homocysteine => L-Cystathionine. L-Serine + L-Homocysteine <=> L-Cystathionine + H2O (R01290, EC 4.2.1.22). Catalysed by cystathionine beta-synthase: GII33_06465.

## Further reactions
- 5'-Methylthioadenosine => 5-Methylthio-D-ribose. 5'-Methylthioadenosine + H2O <=> Adenine + 5-Methylthio-D-ribose (R01401, EC 3.2.2.9). Catalysed by adenosylhomocysteine nucleosidase: GII33_15875.
- 5'-Methylthioadenosine => S-Methyl-5-thio-D-ribose 1-phosphate. 5'-Methylthioadenosine + Orthophosphate <=> Adenine + S-Methyl-5-thio-D-ribose 1-phosphate (R01402, EC 2.4.2.28). Catalysed by purine-nucleoside/S-methyl-5'-thioadenosine phosphorylase / adenosine deaminase: pgeF (GII33_13350).
- S-Adenosyl-L-homocysteine => S-Ribosyl-L-homocysteine. S-Adenosyl-L-homocysteine + H2O <=> S-Ribosyl-L-homocysteine + Adenine (R00194, EC 3.2.2.9). Catalysed by adenosylhomocysteine nucleosidase: GII33_15875.
- O-Acetyl-L-serine + Hydrogen sulfide => L-Cysteine. O-Acetyl-L-serine + Hydrogen sulfide <=> L-Cysteine + Acetate (R00897, EC 2.5.1.47). Catalysed by cysteine synthase: GII33_18650.
- Methanethiol => L-Methionine. O-Acetyl-L-homoserine + Methanethiol <=> L-Methionine + Acetate (R00651, EC 2.5.1.49). Catalysed by O-acetylhomoserine (thiol)-lyase: GII33_07185.
- L-Homoserine => O-Acetyl-L-homoserine. Acetyl-CoA + L-Homoserine <=> CoA + O-Acetyl-L-homoserine (R01776, EC 2.3.1.31). Catalysed by homoserine O-acetyltransferase/O-succinyltransferase: GII33_07175, GII33_07180.
- O-Acetyl-L-homoserine => L-Homocysteine. O-Acetyl-L-homoserine + Hydrogen sulfide <=> L-Homocysteine + Acetate (R01287, EC 2.5.1.49). Catalysed by O-acetylhomoserine (thiol)-lyase: GII33_07185.
- O-Acetyl-L-homoserine => L-Homocysteine. O-Acetyl-L-homoserine + Thiosulfate + Thioredoxin + H+ <=> L-Homocysteine + Sulfite + Thioredoxin disulfide + Acetate (R02026). Catalysed by cystathionine gamma-synthase: GII33_06470; O-acetylhomoserine (thiol)-lyase: GII33_07185.
- O-Acetyl-L-homoserine => L-Cystathionine. O-Acetyl-L-homoserine + L-Cysteine <=> L-Cystathionine + Acetate (R03217, EC 2.5.1.48). Catalysed by cystathionine gamma-synthase: GII33_06470.
- O-Succinyl-L-homoserine => 2-Oxobutanoate. O-Succinyl-L-homoserine + H2O <=> 2-Oxobutanoate + Succinate + Ammonia (R00999, EC 2.5.1.48). Catalysed by cystathionine gamma-synthase: GII33_06470.
- 2-Oxobutanoate <=> (S)-2-Aminobutanoate. (S)-2-Aminobutanoate + 2-Oxoglutarate <=> 2-Oxobutanoate + L-Glutamate (R10991, EC 2.6.1.42). Catalysed by branched-chain amino acid aminotransferase: GII33_13650.
- O-Succinyl-L-homoserine => L-Homocysteine. O-Succinyl-L-homoserine + Hydrogen sulfide <=> L-Homocysteine + Succinate (R01288, EC 2.5.1.48, 2.5.1.-). Catalysed by cystathionine gamma-synthase: GII33_06470; O-succinylhomoserine sulfhydrylase: GII33_03615.
- L-Cysteine <=> Pyruvate. L-Cysteine + H2O <=> Hydrogen sulfide + Pyruvate + Ammonia (R00782, EC 4.4.1.13, 4.4.1.28). Catalysed by cysteine-S-conjugate beta-lyase: GII33_00475; L-cysteine desulfidase: GII33_18650.
- Mercaptopyruvate => 3-Mercaptolactate. 3-Mercaptolactate + NAD+ <=> Mercaptopyruvate + NADH + H+ (R03104, EC 1.1.1.27). Catalysed by L-lactate dehydrogenase: GII33_18435.
- Mercaptopyruvate => Pyruvate. Mercaptopyruvate + Thioredoxin <=> Hydrogen sulfide + Pyruvate + Thioredoxin disulfide (R03105, EC 2.8.1.2). Catalysed by thiosulfate/3-mercaptopyruvate sulfurtransferase: GII33_04810, GII33_07590, GII33_20815.
- L-Cystine => Thiocysteine. L-Cystine + H2O <=> Pyruvate + Ammonia + Thiocysteine (R02408, EC 4.4.1.13). Catalysed by cysteine-S-conjugate beta-lyase: GII33_00475.
- O-Phospho-L-serine <=> 3-Phosphonooxypyruvate. O-Phospho-L-serine + 2-Oxoglutarate <=> 3-Phosphonooxypyruvate + L-Glutamate (R04173, EC 2.6.1.52). Catalysed by phosphoserine aminotransferase: GII33_05245.
- 3-Phosphonooxypyruvate <=> 3-Phospho-D-glycerate. 3-Phospho-D-glycerate + NAD+ <=> 3-Phosphonooxypyruvate + NADH + H+ (R01513, EC 1.1.1.95). Catalysed by D-3-phosphoglycerate dehydrogenase / 2-oxoglutarate reductase: GII33_14680.
- O-Phospho-L-serine => L-Cysteine. O-Phospho-L-serine + Hydrogen sulfide <=> L-Cysteine + Orthophosphate (R07274, EC 2.5.1.47). Catalysed by cysteine synthase: GII33_18650.
- (2R)-3-Sulfolactate <=> 3-Sulfopyruvate. (2R)-3-Sulfolactate + NADP+ <=> 3-Sulfopyruvate + NADPH + H+ (R07137, EC 1.1.1.338). Catalysed by (2R)-3-sulfolactate dehydrogenase (NADP+): GII33_21655.

## Modules complete in this genome
- Methionine degradation (M00035)
- Methionine biosynthesis, aspartate => homoserine => methionine (M00017)
